Glyoxylate and dicarboxylate metabolism - Coxiella endosymbiont of Amblyomma nuttalli
KEGG pathway ceno00630
Organism: Coxiella endosymbiont of Amblyomma nuttalli (Prokaryotes > Bacteria > other Gammaproteobacteria > Coxiella)
Derived from the reference map by orthology, which does not show that the pathway is active here.
Class: Metabolism > Carbohydrate metabolism

## Glyoxylate cycle (module M00012, partly present)
1. Acetyl-CoA + Oxaloacetate <=> Citrate. Citrate + CoA <=> Acetyl-CoA + H2O + Oxaloacetate (R00351, EC 2.3.3.5). Catalysed by 2-methylcitrate synthase: CEAn_00493.
2. Citrate <=> cis-Aconitate. Citrate <=> cis-Aconitate + H2O (R01325, EC 4.2.1.3). Catalysed by aconitate hydratase: CEAn_00183.
3. cis-Aconitate <=> Isocitrate. Isocitrate <=> cis-Aconitate + H2O (R01900, EC 4.2.1.3). Catalysed by aconitate hydratase: CEAn_00183.
4. Isocitrate => Glyoxylate. Reaction R00479. No gene is listed for this step.
5. Acetyl-CoA + Glyoxylate => (S)-Malate. Reaction R00472 or R00473 then R10612. No gene is listed for this step.
6. (S)-Malate <=> Oxaloacetate. (S)-Malate + NAD+ <=> Oxaloacetate + NADH + H+ (R00342, EC 1.1.1.37). Catalysed by malate dehydrogenase: CEAn_00382.

## Further reactions
  Glycine => L-Serine. 5,10-Methylenetetrahydrofolate + Glycine + H2O <=> Tetrahydrofolate + L-Serine (R00945, EC 2.1.2.1). Catalysed by glycine hydroxymethyltransferase: CEAn_00142.
  Glycine => Ammonia. Glycine + Tetrahydrofolate + NAD+ <=> 5,10-Methylenetetrahydrofolate + Ammonia + CO2 + NADH + H+ (R01221, EC 1.4.1.27). Catalysed by glycine cleavage system P protein (glycine dehydrogenase) subunit 1: CEAn_00188; glycine cleavage system P protein (glycine dehydrogenase) subunit 2: CEAn_00189; dihydrolipoyl dehydrogenase: CEAn_00471; glycine cleavage system T protein (aminomethyltransferase): CEAn_00186; glycine cleavage system H protein: CEAn_00187.

## Compounds on the reference map, across all species
Oxygen; CO2; Ammonia; Pyruvate; Acetyl-CoA; L-Glutamate; 2-Oxoglutarate; Hydrogen peroxide; Acetate; Oxaloacetate; Glycine; Succinate; Glyoxylate; Formate; L-Glutamine; L-Serine; Succinyl-CoA; Propanoyl-CoA; Glycerone phosphate; Butanoyl-CoA; (S)-Malate; Citrate; Glycolate; Hydroxypyruvate; 3-Phospho-D-glycerate; Oxalate; D-Glycerate; Glycolaldehyde; Isocitrate; Oxalyl-CoA; Acetoacetyl-CoA; cis-Aconitate; meso-Tartaric acid; 2-Phospho-D-glycerate; (S)-Methylmalonyl-CoA; Formyl-CoA; Crotonoyl-CoA; Pentanoyl-CoA; (R,R)-Tartaric acid; Dihydroxyfumarate; 2-Phosphoglycolate; 4-Hydroxy-2-oxoglutarate; 2-Hydroxy-3-oxopropanoate; D-Ribulose 1,5-bisphosphate; (R)-Methylmalonyl-CoA; Ethylene glycol; Mesaconate; 3-Ethylmalate; 3-Oxalomalate; 3-Propylmalate; Formyl phosphate; 2-Hydroxy-3-oxoadipate; 2-Hydroxy-3-oxosuccinate; trans-2,3-Epoxysuccinate; (R)-3-Hydroxybutanoyl-CoA; L-threo-3-Methylaspartate; L-Malyl-CoA; L-erythro-3-Methylmalyl-CoA; 2-Methylfumaryl-CoA; N-Formylderivatives; (2S)-Ethylmalonyl-CoA; (2S)-Methylsuccinyl-CoA; (2R)-Ethylmalonyl-CoA; D-Ribulose 1-phosphate

## Modules complete in this genome
  Glycine cleavage system (M00621)

## Related pathways
  Glycolysis / Gluconeogenesis; Citrate cycle (TCA cycle); Pentose phosphate pathway; Purine metabolism; Alanine, aspartate and glutamate metabolism; Glycine, serine and threonine metabolism; Pyruvate metabolism; Carbon fixation by Calvin cycle; Vitamin B6 metabolism
